Pathway: Streptomycin biosynthesis - Periweissella cryptocerci
KEGG pathway wei00521
Organism: Periweissella cryptocerci (Prokaryotes > Bacteria > Bacilli > Periweissella)
Projected from a reference pathway through KEGG orthologs, so not all of it need apply to this organism.
Only part of this genome's gene assignments is listed here.
Class: Metabolism > Biosynthesis of other secondary metabolites

Reactions:
* D-Glucose 1-phosphate <=> D-Glucose 6-phosphate (R08639, EC 5.4.2.2). Catalysed by phosphoglucomutase: EQG49_05135.
* 1D-myo-Inositol 3-phosphate => myo-Inositol. 1D-myo-Inositol 3-phosphate + H2O <=> myo-Inositol + Orthophosphate (R01187, EC 3.1.3.25). Catalysed by myo-inositol-1(or 4)-monophosphatase: EQG49_12280.
* D-Glucose => D-Glucose 6-phosphate. ATP + D-Glucose <=> ADP + D-Glucose 6-phosphate (R00299, EC 2.7.1.2). Catalysed by glucokinase: EQG49_02035.
